One subsystem of Gut microbiome atlas model msp_1262, a genome-scale metabolic model of unclassified Clostridiales 2 (metagenomic species pangenome msp_1262): 17 reactions.
The model file names no subsystems; reactions are grouped by the subsystem or pathway that their identifiers have in BiGG, VMH, KEGG or MetaCyc, so a group may be only a fragment of its pathway.

1. L-Tyrosine:tRNA(Tyr) ligase (AMP-forming), EC 6.1.1.1
   ATP + H+ + L-Tyrosine + tRNA(Tyr) => PPi + AMP + L-Tyrosyl-tRNA(Tyr)  (cytosol)

2. L-Alanine:tRNA(Ala) ligase (AMP-forming), EC 6.1.1.7
   ATP + L-Alanine + H+ + tRNA(Ala) => PPi + AMP + L-Alanyl-tRNA  (cytosol)

3. L-Arginine:tRNA(Arg) ligase (AMP-forming), EC 6.1.1.19
   ATP + L-Arginine + H+ + tRNA(Arg) => PPi + AMP + L-Arginyl-tRNA  (cytosol)

4. L-Asparagine:tRNA(Asn) ligase (AMP-forming), EC 6.1.1.22
   ATP + H+ + L-Asparagine + tRNA(Asn) => PPi + AMP + Asn-tRNA(Asn)  (cytosol)

5. L-Cysteine:tRNA(Cys) ligase (AMP-forming), EC 6.1.1.16
   ATP + H+ + L-Cysteine + tRNA(Cys) => PPi + AMP + L-Cysteinyl-tRNA(Cys)  (cytosol)

6. Glycine:tRNA(Gly) ligase (AMP-forming), EC 6.1.1.14
   ATP + Glycine + H+ + tRNA(Gly) => PPi + AMP + Glycyl-tRNA(Gly)  (cytosol)

7. L-Histidine:tRNA(His) ligase (AMP-forming), EC 6.1.1.21
   ATP + H+ + L-Histidine + tRNA(His) => PPi + AMP + L-Histidyl-tRNA(His)  (cytosol)

8. L-Isoleucine:tRNA(Ile) ligase (AMP-forming), EC 6.1.1.5
   ATP + H+ + L-Isoleucine + tRNA(Ile) => PPi + AMP + L-Isoleucyl-tRNA(Ile)  (cytosol)

9. L-Leucine:tRNA(Leu) ligase (AMP-forming), EC 6.1.1.4
   ATP + H+ + L-Leucine + tRNA(Leu) => PPi + AMP + L-Leucyl-tRNA  (cytosol)

10. L-Methionine:tRNAMet ligase (AMP-forming), EC 6.1.1.10
   ATP + L-Methionine + H+ + tRNA(Met) => PPi + AMP + L-Methionyl-tRNA  (cytosol)

11. L-Phenylalanine:tRNA(Ala) ligase (AMP-forming), EC 6.1.1.20
   ATP + L-Phenylalanine + H+ + tRNA(Phe) => PPi + AMP + L-Phenylalanyl-tRNA(Phe)  (cytosol)

12. L-Proline:tRNA(Pro) ligase (AMP-forming), EC 6.1.1.15
   ATP + H+ + L-Proline + tRNA(Pro) => PPi + AMP + L-Prolyl-tRNA(Pro)  (cytosol)

13. L-Serine:tRNA(Ser) ligase (AMP-forming), EC 6.1.1.11
   ATP + L-Serine + tRNA(Ser) => PPi + AMP + L-Seryl-tRNA(Ser)  (cytosol)

14. L-Threonine:tRNA(Thr) ligase (AMP-forming), EC 6.1.1.3
   ATP + L-Threonine + tRNA(Thr) => PPi + AMP + L-Threonyl-tRNA(Thr)  (cytosol)

15. L-Tryptophan -tRNA(Trp) ligase (AMP-forming), EC 6.1.1.2
   ATP + L-Tryptophan + H+ + tRNA(Trp) => PPi + AMP + L-Tryptophanyl-tRNA(Trp)  (cytosol)

16. L-Valine:tRNAVal ligase (AMP-forming), EC 6.1.1.9
   ATP + H+ + L-Valine + tRNA(Val) => PPi + AMP + L-Valyl-tRNA(Val)  (cytosol)

17. L-Aspartate:tRNA(Asp) ligase (AMP-forming), EC 6.1.1.12, 6.1.1.23
   ATP + L-Aspartate + H+ + tRNA(Asp) => PPi + AMP + L-Aspartyl-tRNA(Asp)  (cytosol)

Subsystem: Aminoacyl-tRNA biosynthesis